One subsystem of EMBL GEMs Algoriphagus alkaliphilus DSM 22703, a genome-scale metabolic model of Algoriphagus alkaliphilus DSM 22703: 6 reactions and 10 genes.
The model file names no subsystems; reactions are grouped by the subsystem or pathway that their identifiers have in BiGG, VMH, KEGG or MetaCyc, so a group may be only a fragment of its pathway.

1. Alanine racemase, EC 5.1.1.1
   L-Alanine <-> D-Alanine  (cytosol)
   Genes: WP_092727988.1

2. D-Amino acid dehydrogenase, EC 1.4.99.1
   D-Alanine + FAD + H2O -> FADH2 + Ammonium + Pyruvate  (cytosol)
   Genes: WP_092729033.1

3. L-asparaginase, EC 3.5.1.38
   L-Asparagine + H2O -> L-Aspartate + Ammonium  (periplasm)
   Genes: WP_092731059.1

4. L-asparaginase, EC 3.5.1.38
   L-Asparagine + H2O -> L-Aspartate + Ammonium  (cytosol)
   Genes: WP_092729961.1 or WP_092731059.1

5. Asparagine synthase (glutamine-hydrolysing), EC 6.3.5.4
   L-Aspartate + ATP + L-Glutamine + H2O -> AMP + L-Asparagine + L-Glutamate + H+ + Diphosphate  (cytosol)
   Genes: WP_092728027.1 or WP_092730077.1

6. Aspartate transaminase, EC 2.6.1.1
   2-Oxoglutarate + L-Aspartate <-> L-Glutamate + Oxaloacetate  (cytosol)
   Genes: WP_092729316.1 or WP_092729894.1 or WP_092732889.1 or WP_092734313.1

Subsystem: Alanine and Aspartate Metabolism